# Lipoic acid metabolism - Finegoldia magna
KEGG pathway fma00785
Organism: Finegoldia magna (Prokaryotes > Bacteria > other Bacillota > Finegoldia)
Derived from the reference map by orthology, which does not show that the pathway is active here.
Class: Metabolism > Metabolism of cofactors and vitamins

## Glycine cleavage system (module M00621, complete in this genome)
1) Glycine + Lipoylprotein <=> [Protein]-S8-aminomethyldihydrolipoyllysine + CO2 (R03425, EC 1.4.4.2). Catalysed by glycine cleavage system P protein (glycine dehydrogenase) subunit 1: FMG_0464; glycine cleavage system P protein (glycine dehydrogenase) subunit 2: FMG_0465.
2) [Protein]-S8-aminomethyldihydrolipoyllysine + Tetrahydrofolate <=> Dihydrolipoylprotein + 5,10-Methylenetetrahydrofolate + Ammonia (R04125, EC 2.1.2.10). Catalysed by glycine cleavage system T protein (aminomethyltransferase): FMG_0462.
3) Dihydrolipoylprotein <=> Lipoylprotein. Dihydrolipoylprotein + NAD+ <=> Lipoylprotein + NADH + H+ (R03815, EC 1.8.1.4). Catalysed by dihydrolipoyl dehydrogenase: FMG_0466.
4) From the substrate of step 2: Glycine + Tetrahydrofolate => Ammonia + 5,10-Methylenetetrahydrofolate. Glycine + Tetrahydrofolate + NAD+ <=> 5,10-Methylenetetrahydrofolate + Ammonia + CO2 + NADH + H+ (R01221, EC 1.4.1.27). Catalysed by glycine cleavage system P protein (glycine dehydrogenase) subunit 1: FMG_0464; glycine cleavage system P protein (glycine dehydrogenase) subunit 2: FMG_0465; dihydrolipoyl dehydrogenase: FMG_0466; glycine cleavage system T protein (aminomethyltransferase): FMG_0462; glycine cleavage system H protein: FMG_0463.

## Lipoic acid biosynthesis, plants and bacteria, octanoyl-ACP => dihydrolipoyl-E2/H (module M00881, partly present)
1) Octanoyl-[acp] => [Lipoyl-carrier protein E2]-N6-octanoyl-L-lysine. Reaction R12427. No gene is listed for this step.
2) [Lipoyl-carrier protein E2]-N6-octanoyl-L-lysine => Enzyme N6-(dihydrolipoyl)lysine. [Lipoyl-carrier protein E2]-N6-octanoyl-L-lysine + [Fe-S] cluster scaffold protein carrying a [4Fe-4S]2+ cluster + 2 S-Adenosyl-L-methionine + 2 Reduced [2Fe-2S] ferredoxin + 8 H+ <=> Enzyme N6-(dihydrolipoyl)lysine + [Fe-S] cluster scaffold protein + 2 Hydrogen sulfide + 4 Fe2+ + 2 L-Methionine + 2 5'-Deoxyadenosine + 2 Oxidized [2Fe-2S] ferredoxin (R12423, EC 2.8.1.8). Catalysed by lipoyl synthase: FMG_1290.
3) From the substrate of step 1: Octanoyl-[acp] => [Glycine cleavage system H]-N6-octanoyl-L-lysine. Reaction R12428. No gene is listed for this step.
4) [Glycine cleavage system H]-N6-octanoyl-L-lysine => Dihydrolipoylprotein. [Glycine cleavage system H]-N6-octanoyl-L-lysine + [Fe-S] cluster scaffold protein carrying a [4Fe-4S]2+ cluster + 2 S-Adenosyl-L-methionine + 2 Reduced [2Fe-2S] ferredoxin + 8 H+ <=> Dihydrolipoylprotein + [Fe-S] cluster scaffold protein + 2 Hydrogen sulfide + 4 Fe2+ + 2 L-Methionine + 2 5'-Deoxyadenosine + 2 Oxidized [2Fe-2S] ferredoxin (R12424, EC 2.8.1.8). Catalysed by lipoyl synthase: FMG_1290.

## Further reactions
Enzyme N6-(dihydrolipoyl)lysine <=> Enzyme N6-(lipoyl)lysine. Enzyme N6-(dihydrolipoyl)lysine + NAD+ <=> Enzyme N6-(lipoyl)lysine + NADH + H+ (R07618, EC 1.8.1.4). Catalysed by dihydrolipoyl dehydrogenase: FMG_0466.
(R)-Lipoate => Lipoyl-AMP. ATP + (R)-Lipoate <=> Diphosphate + Lipoyl-AMP (R07770, EC 6.3.1.20). Catalysed by lipoate---protein ligase: FMG_1291.
Octanoic acid => [Lipoyl-carrier protein E2]-N6-octanoyl-L-lysine. ATP + Octanoic acid + Lipoyl-carrier protein E2 <=> [Lipoyl-carrier protein E2]-N6-octanoyl-L-lysine + AMP + Diphosphate (R12429, EC 6.3.1.20). Catalysed by lipoate---protein ligase: FMG_1291.
(R)-Lipoate => Lipoylprotein. ATP + (R)-Lipoate + Glycine cleavage system H <=> Lipoylprotein + AMP + Diphosphate (R12433, EC 6.3.1.20). Catalysed by lipoate---protein ligase: FMG_1291.
Dihydrolipoate => Dihydrolipoyl-AMP. ATP + Dihydrolipoate <=> Dihydrolipoyl-AMP + Diphosphate (R12434). Catalysed by lipoate---protein ligase: FMG_1291.
(R)-Lipoate => Enzyme N6-(lipoyl)lysine. ATP + (R)-Lipoate + Lipoyl-carrier protein E2 <=> Enzyme N6-(lipoyl)lysine + AMP + Diphosphate (R12449, EC 6.3.1.20). Catalysed by lipoate---protein ligase: FMG_1291.

## Modules complete in this genome
Glycine cleavage system (M00621)
Pyruvate oxidation, pyruvate => acetyl-CoA (M00307)
